Organism: Vallitalea pronyensis. Proteins placed by automatic annotation (unreviewed entries).

Member: D-alanine--D-alanine ligase (EC 6.3.2.4). Genes: ddl (HZI73_03480, A0A8J8SFJ2), ddl (HZI73_18610, A0A8J8SJB5)
  2 D-alanine + ATP = D-alanyl-D-alanine + ADP + phosphate + H(+) [RHEA:11224]
Member: UDP-N-acetylmuramate dehydrogenase (EC 1.3.1.98). Genes: murB (HZI73_23200, A0A8J8MNK0)
  UDP-N-acetyl-alpha-D-muramate + NADP(+) = UDP-N-acetyl-3-O-(1-carboxyvinyl)-alpha-D-glucosamine + NADPH + H(+) [RHEA:12248]
Member: glutamate racemase (EC 5.1.1.3). Genes: murI (HZI73_06860, A0A8J8MI58)
  L-glutamate = D-glutamate [RHEA:12813]
Member: UDP-N-acetylmuramoyl-L-alanine--D-glutamate ligase (EC 6.3.2.9). Genes: murD (HZI73_13305, A0A8J8MJY8)
  UDP-N-acetyl-alpha-D-muramoyl-L-alanine + D-glutamate + ATP = UDP-N-acetyl-alpha-D-muramoyl-L-alanyl-D-glutamate + ADP + phosphate + H(+) [RHEA:16429]
Member: UDP-N-acetylglucosamine 1-carboxyvinyltransferase (EC 2.5.1.7). Genes: murA (HZI73_13315, A0A8J8MKY8), murA (HZI73_02910, A0A8J8SFI8)
  phosphoenolpyruvate + UDP-N-acetyl-alpha-D-glucosamine = UDP-N-acetyl-3-O-(1-carboxyvinyl)-alpha-D-glucosamine + phosphate [RHEA:18681]
Member: UDP-N-acetylmuramate--L-alanine ligase (EC 6.3.2.8). Genes: murC (HZI73_00270, A0A8J8MFI7)
  UDP-N-acetyl-alpha-D-muramate + L-alanine + ATP = UDP-N-acetyl-alpha-D-muramoyl-L-alanine + ADP + phosphate + H(+) [RHEA:23372]
Member: UDP-N-acetylmuramoyl-L-alanyl-D-glutamate--2,6-diaminopimelate ligase (EC 6.3.2.13). Genes: murE (HZI73_13290, A0A8J8SH95), murE (HZI73_18615, A0A8J8SI81)
  UDP-N-acetyl-alpha-D-muramoyl-L-alanyl-D-glutamate + meso-2,6-diaminopimelate + ATP = UDP-N-acetyl-alpha-D-muramoyl-L-alanyl-gamma-D-glutamyl-meso-2,6-diaminopimelate + ADP + phosphate + H(+) [RHEA:23676]
Member: peptidoglycan glycosyltransferase (EC 2.4.99.28). Genes: HZI73_06535 (A0A8J8MHM0), HZI73_06525 (A0A8J8MIB6), HZI73_19375 (A0A8J8MMP3)
  [GlcNAc-(1->4)-Mur2Ac(oyl-L-Ala-gamma-D-Glu-L-Lys-D-Ala-D-Ala)](n)-di-trans,octa-cis-undecaprenyl diphosphate + beta-D-GlcNAc-(1->4)-Mur2Ac(oyl-L-Ala-gamma-D-Glu-L-Lys-D-Ala-D-Ala)-di-trans,octa-cis-undecaprenyl diphosphate = [GlcNAc-(1->4)-Mur2Ac(oyl-L-Ala-gamma-D-Glu-L-Lys-D-Ala-D-Ala)](n+1)-di-trans,octa-cis-undecaprenyl diphosphate + di-trans,octa-cis-undecaprenyl diphosphate + H(+) [RHEA:23708]
Member: UDP-N-acetylmuramoyl-tripeptide--D-alanyl-D-alanine ligase (EC 6.3.2.10). Genes: murF (HZI73_13295, A0A8J8MKA1)
  D-alanyl-D-alanine + UDP-N-acetyl-alpha-D-muramoyl-L-alanyl-gamma-D-glutamyl-meso-2,6-diaminopimelate + ATP = UDP-N-acetyl-alpha-D-muramoyl-L-alanyl-gamma-D-glutamyl-meso-2,6-diaminopimeloyl-D-alanyl-D-alanine + ADP + phosphate + H(+) [RHEA:28374]
Member: phospho-N-acetylmuramoyl-pentapeptide-transferase (EC 2.7.8.13). Genes: mraY (HZI73_13300, A0A8J8MKL1)
  UDP-N-acetyl-alpha-D-muramoyl-L-alanyl-gamma-D-glutamyl-meso-2,6-diaminopimeloyl-D-alanyl-D-alanine + di-trans,octa-cis-undecaprenyl phosphate = di-trans,octa-cis-undecaprenyl diphospho-N-acetyl-alpha-D-muramoyl-L-alanyl-D-glutamyl-meso-2,6-diaminopimeloyl-D-alanyl-D-alanine + UMP [RHEA:28386]
Member: undecaprenyldiphospho-muramoylpentapeptide beta-N-acetylglucosaminyltransferase (EC 2.4.1.227). Genes: murG (HZI73_02805, A0A8J8MGW8)
  di-trans,octa-cis-undecaprenyl diphospho-N-acetyl-alpha-D-muramoyl-L-alanyl-D-glutamyl-meso-2,6-diaminopimeloyl-D-alanyl-D-alanine + UDP-N-acetyl-alpha-D-glucosamine = di-trans,octa-cis-undecaprenyl diphospho-[N-acetyl-alpha-D-glucosaminyl-(1->4)]-N-acetyl-alpha-D-muramoyl-L-alanyl-D-glutamyl-meso-2,6-diaminopimeloyl-D-alanyl-D-alanine + UDP + H(+) [RHEA:31227]
Other members. Genes: HZI73_03025 (A0A8J8MGS7), HZI73_12615 (A0A8J8MJZ8), HZI73_12675 (A0A8J8MKQ5), HZI73_20805 (A0A8J8MNS1), murJ (HZI73_23095, A0A8J8SIV3), HZI73_25760 (A0A8J8SJH5)

Pathway: peptidoglycan biosynthesis (cell wall biogenesis) in Vallitalea pronyensis.
